Peptidoglycan biosynthesis in Glaciihabitans arcticus

Class: Cell wall biogenesis. Proteins placed by automatic annotation (unreviewed entries).

Member: D-alanine--D-alanine ligase (EC 6.3.2.4). Genes: ddl (EYE40_12460, A0A4Q9GX07), ddl (EYE40_09240, A0A4Q9GYA7)
  2 D-alanine + ATP = D-alanyl-D-alanine + ADP + phosphate + H(+) [RHEA:11224]
Member: UDP-N-acetylmuramate dehydrogenase (EC 1.3.1.98). Genes: murB (EYE40_15055, A0A4Q9GQI7)
  UDP-N-acetyl-alpha-D-muramate + NADP(+) = UDP-N-acetyl-3-O-(1-carboxyvinyl)-alpha-D-glucosamine + NADPH + H(+) [RHEA:12248]
Member: glutamate racemase (EC 5.1.1.3). Genes: murI (EYE40_07650, A0A4Q9GQX3)
  L-glutamate = D-glutamate [RHEA:12813]
Member: UDP-N-acetylmuramoyl-L-alanine--D-glutamate ligase (EC 6.3.2.9). Genes: murD (EYE40_03575, A0A4Q9GWF3)
  UDP-N-acetyl-alpha-D-muramoyl-L-alanine + D-glutamate + ATP = UDP-N-acetyl-alpha-D-muramoyl-L-alanyl-D-glutamate + ADP + phosphate + H(+) [RHEA:16429]
Member: UDP-N-acetylglucosamine 1-carboxyvinyltransferase (EC 2.5.1.7). Genes: murA (EYE40_01000, A0A4Q9GN13)
  phosphoenolpyruvate + UDP-N-acetyl-alpha-D-glucosamine = UDP-N-acetyl-3-O-(1-carboxyvinyl)-alpha-D-glucosamine + phosphate [RHEA:18681]
Member: UDP-N-acetylmuramate--L-alanine ligase (EC 6.3.2.8). Genes: murC (EYE40_03590, A0A4Q9GV99)
  UDP-N-acetyl-alpha-D-muramate + L-alanine + ATP = UDP-N-acetyl-alpha-D-muramoyl-L-alanine + ADP + phosphate + H(+) [RHEA:23372]
Member: UDP-N-acetylmuramoyl-tripeptide--D-alanyl-D-alanine ligase (EC 6.3.2.10). Genes: murF (EYE40_09230, A0A4Q9GRI5)
  D-alanyl-D-alanine + UDP-N-acetyl-alpha-D-muramoyl-L-alanyl-gamma-D-glutamyl-meso-2,6-diaminopimelate + ATP = UDP-N-acetyl-alpha-D-muramoyl-L-alanyl-gamma-D-glutamyl-meso-2,6-diaminopimeloyl-D-alanyl-D-alanine + ADP + phosphate + H(+) [RHEA:28374]
Member: phospho-N-acetylmuramoyl-pentapeptide-transferase (EC 2.7.8.13). Genes: mraY (EYE40_03570, A0A4V6MTM7)
  UDP-N-acetyl-alpha-D-muramoyl-L-alanyl-gamma-D-glutamyl-meso-2,6-diaminopimeloyl-D-alanyl-D-alanine + di-trans,octa-cis-undecaprenyl phosphate = di-trans,octa-cis-undecaprenyl diphospho-N-acetyl-alpha-D-muramoyl-L-alanyl-D-glutamyl-meso-2,6-diaminopimeloyl-D-alanyl-D-alanine + UMP [RHEA:28386]
Member: undecaprenyldiphospho-muramoylpentapeptide beta-N-acetylglucosaminyltransferase (EC 2.4.1.227). Genes: murG (EYE40_03585, A0A4Q9GP13)
  di-trans,octa-cis-undecaprenyl diphospho-N-acetyl-alpha-D-muramoyl-L-alanyl-D-glutamyl-meso-2,6-diaminopimeloyl-D-alanyl-D-alanine + UDP-N-acetyl-alpha-D-glucosamine = di-trans,octa-cis-undecaprenyl diphospho-[N-acetyl-alpha-D-glucosaminyl-(1->4)]-N-acetyl-alpha-D-muramoyl-L-alanyl-D-glutamyl-meso-2,6-diaminopimeloyl-D-alanyl-D-alanine + UDP + H(+) [RHEA:31227]
Member: lipid II isoglutaminyl synthase (glutamine-hydrolyzing) (EC 6.3.5.13). Genes: murT (EYE40_05185, A0A4Q9GX51)
  beta-D-GlcNAc-(1->4)-Mur2Ac(oyl-L-Ala-gamma-D-Glu-L-Lys-D-Ala-D-Ala)-di-trans,octa-cis-undecaprenyl diphosphate + L-glutamine + ATP + H2O = beta-D-GlcNAc-(1->4)-Mur2Ac(oyl-L-Ala-D-isoglutaminyl-L-Lys-D-Ala-D-Ala)-di-trans,octa-cis-undecaprenyl diphosphate + L-glutamate + ADP + phosphate + H(+) [RHEA:57928]
  beta-D-GlcNAc-(1->4)-Mur2Ac(oyl-L-Ala-gamma-D-O-P-Glu-L-Lys-D-Ala-D-Ala)-di-trans,octa-cis-undecaprenyl diphosphate + NH4(+) = beta-D-GlcNAc-(1->4)-Mur2Ac(oyl-L-Ala-D-isoglutaminyl-L-Lys-D-Ala-D-Ala)-di-trans,octa-cis-undecaprenyl diphosphate + phosphate + H(+) [RHEA:57932]
  beta-D-GlcNAc-(1->4)-Mur2Ac(oyl-L-Ala-gamma-D-Glu-L-Lys-D-Ala-D-Ala)-di-trans,octa-cis-undecaprenyl diphosphate + ATP = beta-D-GlcNAc-(1->4)-Mur2Ac(oyl-L-Ala-gamma-D-O-P-Glu-L-Lys-D-Ala-D-Ala)-di-trans,octa-cis-undecaprenyl diphosphate + ADP [RHEA:59488]
Other members. Genes: murE (EYE40_03560, A0A4Q9GTS5)
